Cell cycle organisation > mitosis and meiosis > sister chromatid separation > cohesin regulator complex
Arabidopsis thaliana, MapMan bin assignment (PLAZA 5.0)

Identifier: 13.3.4.1
Parent bin: Cell cycle organisation > mitosis and meiosis > sister chromatid separation
Child terms with annotated genes: Cell cycle organisation > mitosis and meiosis > sister chromatid separation > cohesin regulator complex > component SMC1/TTN8 (1); Cell cycle organisation > mitosis and meiosis > sister chromatid separation > cohesin regulator complex > component SMC3/TTN7 (1); Cell cycle organisation > mitosis and meiosis > sister chromatid separation > cohesin regulator complex > mitotic-specific Kleisin-type component SCC1 (3); Cell cycle organisation > mitosis and meiosis > sister chromatid separation > cohesin regulator complex > meiotic-specific Kleisin-type component SYN1 (1); Cell cycle organisation > mitosis and meiosis > sister chromatid separation > cohesin regulator complex > component SCC3 (1)

Cell cycle organisation > mitosis and meiosis > sister chromatid separation > cohesin regulator complex > component SMC1/TTN8 (1):
TTN8

Cell cycle organisation > mitosis and meiosis > sister chromatid separation > cohesin regulator complex > component SMC3/TTN7 (1):
TTN7

Cell cycle organisation > mitosis and meiosis > sister chromatid separation > cohesin regulator complex > mitotic-specific Kleisin-type component SCC1 (3):
SYN2, SYN3, SYN4

Cell cycle organisation > mitosis and meiosis > sister chromatid separation > cohesin regulator complex > meiotic-specific Kleisin-type component SYN1 (1):
SYN1

Cell cycle organisation > mitosis and meiosis > sister chromatid separation > cohesin regulator complex > component SCC3 (1):
SCC3
